One subsystem of KBase model GCF_000800805.1, a genome-scale metabolic model of Candidatus Methanoplasma termitum: 4 reactions and 3 genes.
The model file names no subsystems; reactions are grouped by the subsystem or pathway that their identifiers have in BiGG, VMH, KEGG or MetaCyc, so a group may be only a fragment of its pathway.

1. L-Isoleucine:2-oxoglutarate aminotransferase, EC 2.6.1.42
   2-Oxoglutarate + L-Isoleucine ⇌ L-Glutamate + 3MOP  (cytosol)
   Genes: Mpt1_RS05705
   KEGG R02199

2. L-Valine:2-oxoglutarate aminotransferase, EC 2.6.1.42, 2.6.1.6
   2-Oxoglutarate + L-Valine ⇌ L-Glutamate + 3-Methyl-2-oxobutanoate  (cytosol)
   Genes: Mpt1_RS05705
   KEGG R01214

3. L-Leucine:2-oxoglutarate aminotransferase, EC 2.6.1.42, 2.6.1.6, 2.6.1.67
   2-Oxoglutarate + L-Leucine ⇌ L-Glutamate + 4MOP  (cytosol)
   Genes: Mpt1_RS05705
   KEGG R01090

4. acetyl-CoA:propanoyl-CoA 2-C-acetyltransferase, EC 2.3.1.16, 2.3.1.9
   Acetyl-CoA + Propionyl-CoA ⇌ CoA + 2-Methylacetoacetyl-CoA  (cytosol)
   Genes: Mpt1_RS07200 and Mpt1_RS01415
   KEGG R00927

Subsystem: Valine, leucine and isoleucine degradation